PpGpp biosynthesis in Paenibacillus spiritus

Class: Purine metabolism. Proteins placed by automatic annotation (unreviewed entries).

Sub-pathway: ppGpp from GTP
Step 1 of 2: GTP diphosphokinase (EC 2.7.6.5). Genes: F4V43_04390 (A0A5J5GJ17)
  GTP + ATP = guanosine 3'-diphosphate 5'-triphosphate + AMP [RHEA:22088]

Not placed at a step:
Other members. Genes: F4V43_18250 (A0A5J5FUK3), F4V43_10865 (A0A5J5G860), F4V43_07455 (A0A5J5GD84)
